Amino acid metabolism > biosynthesis > aspartate family > aspartate-derived amino acids > methionine > salvage pathway > methylthioribose kinase (MTK)
Oropetium thomaeum, MapMan bin assignment (PLAZA 5.0)

Identifier: 4.1.2.2.6.4.2
Parent bin: Amino acid metabolism > biosynthesis > aspartate family > aspartate-derived amino acids > methionine > salvage pathway

Genes assigned to this bin (1):
- Ot_Chr6_g02019
